N(7)-methylguanine-tRNA biosynthesis in Variovorax paradoxus

Class: tRNA modification. Proteins placed by automatic annotation (unreviewed entries).

Member: tRNA (guanine(46)-N(7))-methyltransferase (EC 2.1.1.33). Genes: trmB1 (VPARA_01680, A0A0H2M8H4)
  guanosine(46) in tRNA + S-adenosyl-L-methionine = N(7)-methylguanosine(46) in tRNA + S-adenosyl-L-homocysteine [RHEA:42708]
